Isomerases: intramolecular oxidoreductases (EC 5.3) in the metabolic network rhea_BORPE of Bordetella pertussis (strain Tohama I / ATCC BAA-589 / NCTC 13251)

- phosphoribosylanthranilate isomerase: 1-(2-carboxyphenylamino)-1-deoxy-D-ribulose 5-phosphate <=> N-(5-phospho-beta-D-ribosyl)anthranilate [generic compartment 1]. Genes: BP1490. EC 5.3.1.24
- 1-(5-phosphoribosyl)-5-[(5-phosphoribosylamino)methylideneamino]imidazole-4-carboxamide isomerase: 1-(5-phospho-beta-D-ribosyl)-5-[(5-phospho-beta-D-ribosylamino)methylideneamino]imidazole-4-carboxamide <=> 5-[(5-phospho-1-deoxy-D-ribulos-1-ylimino)methylamino]-1-(5-phospho-beta-D-ribosyl)imidazole-4-carboxamide [generic compartment 1]. Genes: BP3772. EC 5.3.1.16
- glucose-6-phosphate isomerase: alpha-D-glucose 6-phosphate <=> beta-D-fructose 6-phosphate [generic compartment 1]. Genes: BP3142. EC 5.3.1.9
- ribose-5-phosphate isomerase: aldehydo-D-ribose 5-phosphate <=> D-ribulose 5-phosphate [generic compartment 1]. Genes: BP2339. EC 5.3.1.6
- triose-phosphate isomerase: D-glyceraldehyde 3-phosphate <=> dihydroxyacetone phosphate [generic compartment 1]. Genes: BP0801. EC 5.3.1.1
